# Manes.04G094600 targets (part 2 of 2)

Organism: Manihot esculenta
Source: PlantRegMap
Method: promoter scan with the factor's binding motif, no further support

Genes with the motif in their promoter, continued:
Manes.02G214300, Manes.02G226100, Manes.11G103300, Manes.10G049700, Manes.16G031900, Manes.06G041600, Manes.12G052900, Manes.S078700, Manes.05G177400, Manes.01G114800, Manes.10G022400, Manes.18G101200, Manes.15G001000, Manes.15G042400, Manes.05G123400, Manes.11G083900, Manes.01G071100, Manes.01G158900, Manes.02G003300, Manes.06G081300, Manes.14G004900, Manes.13G070800, Manes.05G089500, Manes.05G148500, Manes.17G090700,
Manes.07G055400, Manes.01G196200, Manes.13G150000, Manes.08G122500, Manes.02G015200, Manes.03G184900, Manes.08G058900, Manes.03G110700, Manes.08G051700, Manes.01G099100, Manes.11G130200, Manes.07G079300, Manes.09G076300, Manes.01G219900, Manes.11G036000, Manes.05G143700, Manes.16G025500, Manes.01G116100, Manes.09G045000, Manes.08G138700, Manes.14G174600, Manes.01G178100, Manes.01G228300, Manes.13G090900, Manes.01G248600,
Manes.01G009200, Manes.15G038000, Manes.04G144100, Manes.04G007100, Manes.16G050900, Manes.15G033500, Manes.11G001900, Manes.08G022600, Manes.03G142900, Manes.01G193400, Manes.07G133500, Manes.16G045300, Manes.05G159400, Manes.05G020500, Manes.11G125600, Manes.02G188600, Manes.15G049500, Manes.07G059200, Manes.06G164400, Manes.15G014800, Manes.09G156900, Manes.05G014300, Manes.04G006900, Manes.15G110300, Manes.03G116700,
Manes.14G133700, Manes.08G061500, Manes.14G037800, Manes.02G100600, Manes.02G208200, Manes.02G164000, Manes.17G026700, Manes.16G120400, Manes.17G047400, Manes.01G167300, Manes.08G002500, Manes.S058100, Manes.04G052500, Manes.10G074300, Manes.04G024000, Manes.04G162100, Manes.07G049200, Manes.18G013800, Manes.05G052800, Manes.11G060500, Manes.09G021600, Manes.03G173500, Manes.05G128400, Manes.03G044500, Manes.06G012000,
Manes.09G159600, Manes.03G000400, Manes.18G067500, Manes.03G117800, Manes.16G063900, Manes.18G036100, Manes.11G009300, Manes.16G110900, Manes.09G035700, Manes.18G036400, Manes.11G095400, Manes.12G069600, Manes.07G123100, Manes.02G174600, Manes.11G094900, Manes.09G149900, Manes.02G193700, Manes.12G008800, Manes.03G011400, Manes.01G028100, Manes.03G170300, Manes.01G157900, Manes.11G118400, Manes.05G096600, Manes.01G197200,
Manes.09G092000, Manes.13G020900, Manes.18G144300, Manes.16G044900, Manes.03G154000, Manes.05G203800, Manes.12G012600, Manes.05G113300, Manes.S024500, Manes.03G178800, Manes.05G008200, Manes.09G126800, Manes.15G094900, Manes.08G123700, Manes.05G009500, Manes.03G020000, Manes.17G035100, Manes.17G042500, Manes.03G190800, Manes.14G059200, Manes.08G005100, Manes.02G187600, Manes.04G149800, Manes.12G134400, Manes.13G025400,
Manes.18G041600, Manes.10G132700, Manes.04G031100, Manes.01G133800, Manes.03G032900, Manes.02G138500, Manes.01G239800, Manes.14G135600, Manes.18G121900, Manes.09G114900, Manes.18G090600, Manes.S017600, Manes.15G098000, Manes.17G080000, Manes.06G048600, Manes.06G169100, Manes.05G114100, Manes.S075200, Manes.02G161800, Manes.07G049800, Manes.05G132700, Manes.05G062400, Manes.13G028800, Manes.05G053900, Manes.01G010400,
Manes.09G110900, Manes.03G159000, Manes.05G166600, Manes.08G167900, Manes.10G056800, Manes.05G173700, Manes.07G002600, Manes.14G054100, Manes.11G165000, Manes.03G189500, Manes.02G102900, Manes.16G048600, Manes.14G172000, Manes.02G011200, Manes.06G156200, Manes.06G030500, Manes.12G008600, Manes.14G090300, Manes.04G086200, Manes.01G073900, Manes.15G161500, Manes.13G027200, Manes.12G097900, Manes.05G016900, Manes.08G132100,
Manes.18G035400, Manes.03G053500, Manes.04G152000, Manes.15G117900, Manes.07G013300, Manes.S057500, Manes.01G187600, Manes.12G069800, Manes.18G058500, Manes.01G148100, Manes.15G039300, Manes.17G065200, Manes.06G110900, Manes.09G071900, Manes.08G112500, Manes.03G134100, Manes.06G113500, Manes.01G094500, Manes.06G093500, Manes.04G033000, Manes.12G081900, Manes.14G134600, Manes.04G059200, Manes.14G048200, Manes.15G115300,
Manes.17G021800, Manes.10G104500, Manes.01G202300, Manes.16G031200, Manes.10G134000, Manes.15G097600, Manes.18G101300, Manes.17G120100, Manes.14G103500, Manes.01G229200, Manes.09G040900, Manes.18G118000, Manes.18G139100, Manes.06G164600, Manes.15G046300, Manes.S020000, Manes.05G082200, Manes.08G093600, Manes.02G082400, Manes.08G118500, Manes.16G005300, Manes.05G088000, Manes.11G025100, Manes.06G008600, Manes.13G076500,
Manes.06G050800, Manes.15G126000, Manes.01G275100, Manes.05G052500, Manes.06G122600, Manes.02G209000, Manes.S108200, Manes.05G043400, Manes.04G127700, Manes.08G162000, Manes.05G103400, Manes.09G018300, Manes.01G067600, Manes.04G020000, Manes.03G151200, Manes.13G058500, Manes.08G097500, Manes.01G253800, Manes.17G115000, Manes.15G171700, Manes.16G027400, Manes.06G117900, Manes.S025800, Manes.11G111600, Manes.06G001500,
Manes.03G042500, Manes.07G054900, Manes.14G045700, Manes.12G126300, Manes.05G116400, Manes.08G059200, Manes.11G106600, Manes.01G042400, Manes.16G130400, Manes.01G033400, Manes.09G077000, Manes.02G145100, Manes.03G104200, Manes.03G016400, Manes.03G205200, Manes.02G007400, Manes.11G051400, Manes.14G146800, Manes.16G110300, Manes.10G132400, Manes.01G055100, Manes.14G135100, Manes.04G160100, Manes.05G153800, Manes.18G085500,
Manes.12G030900, Manes.06G085500, Manes.S108300, Manes.05G060100, Manes.12G066500, Manes.06G048200, Manes.08G166500, Manes.17G086100, Manes.05G149800, Manes.07G080500, Manes.01G121800, Manes.11G148800, Manes.06G107800, Manes.13G078700, Manes.07G065100, Manes.15G043000, Manes.16G017300, Manes.08G082600, Manes.05G138200, Manes.13G144900, Manes.07G046600, Manes.17G048400, Manes.11G062100, Manes.09G178600, Manes.01G080100,
Manes.02G022200, Manes.13G147500, Manes.01G248500, Manes.16G075800, Manes.13G075700, Manes.12G148100, Manes.01G244400, Manes.13G036800, Manes.11G162400, Manes.08G067700, Manes.03G018800, Manes.06G039700, Manes.08G075900, Manes.09G050900, Manes.12G086500, Manes.11G004300, Manes.11G120200, Manes.14G102500, Manes.S080300, Manes.01G097600, Manes.13G147400, Manes.09G020100, Manes.09G086700, Manes.01G154700, Manes.02G172400,
Manes.01G031500, Manes.07G087500, Manes.06G100700, Manes.04G025400, Manes.16G074800, Manes.09G047600, Manes.04G004900, Manes.03G058500, Manes.15G093600, Manes.S086600, Manes.02G094500, Manes.16G113400, Manes.03G117600, Manes.07G073000, Manes.12G153600, Manes.06G113200, Manes.15G172900, Manes.06G153300, Manes.03G121500, Manes.09G156200, Manes.18G122100, Manes.03G099000, Manes.04G112400, Manes.05G103500, Manes.11G126700,
Manes.08G160600, Manes.01G192500, Manes.05G033700, Manes.10G132300, Manes.02G078900, Manes.03G080500, Manes.16G028200, Manes.06G039800, Manes.08G018900, Manes.09G021300, Manes.14G042400, Manes.14G090100, Manes.09G042800, Manes.03G032000, Manes.08G111300, Manes.13G019300, Manes.02G019600, Manes.05G003100, Manes.06G148600, Manes.14G096900, Manes.08G051600, Manes.18G032200, Manes.01G028300, Manes.05G095900, Manes.11G020500,
Manes.01G023300, Manes.11G156300, Manes.02G084700, Manes.06G138700, Manes.01G102000, Manes.13G125100, Manes.01G132500, Manes.04G140400, Manes.06G103100, Manes.09G089500, Manes.09G076500, Manes.01G267300, Manes.05G114700, Manes.14G019800, Manes.10G135000, Manes.02G175000, Manes.05G169900, Manes.10G112600, Manes.01G252400, Manes.01G201100, Manes.01G139300, Manes.06G147500, Manes.18G119700, Manes.12G043400, Manes.11G120300,
Manes.02G057700, Manes.18G071900, Manes.16G136400, Manes.03G203400, Manes.11G019800, Manes.13G065800, Manes.01G231200, Manes.17G077400, Manes.09G175300, Manes.15G095400, Manes.07G144000, Manes.15G009000, Manes.01G056800, Manes.17G115100, Manes.14G041100, Manes.02G128100, Manes.05G029000, Manes.05G166300, Manes.01G051500, Manes.02G117800, Manes.07G018900, Manes.12G017600, Manes.01G092500, Manes.S086400, Manes.14G100100,
Manes.03G106400, Manes.01G185000, Manes.05G067500, Manes.15G157300, Manes.06G109700, Manes.01G128700, Manes.09G059400, Manes.09G039500, Manes.07G045100, Manes.03G151800, Manes.11G081100, Manes.08G154000, Manes.11G057400, Manes.10G011600, Manes.09G108700, Manes.01G239900, Manes.13G072000, Manes.14G061800, Manes.11G006100, Manes.06G118500, Manes.16G065100, Manes.06G151500, Manes.15G022200, Manes.03G147800, Manes.13G091600,
Manes.02G188300, Manes.16G128600, Manes.08G071800, Manes.16G063000, Manes.16G090700, Manes.05G152600, Manes.14G134800, Manes.17G010700, Manes.08G070000, Manes.08G081100, Manes.03G036000, Manes.17G062800, Manes.12G043000, Manes.12G035600, Manes.01G152900, Manes.07G019000, Manes.03G031500, Manes.04G142600, Manes.14G050300, Manes.03G105100, Manes.05G120100, Manes.04G123800, Manes.10G130500, Manes.12G137800, Manes.03G134200,
Manes.01G118600, Manes.01G128400, Manes.11G081300, Manes.05G142800, Manes.04G037200, Manes.10G048900, Manes.04G166000, Manes.12G103800, Manes.18G002800, Manes.11G005000, Manes.04G072100, Manes.02G189600, Manes.04G013400, Manes.08G053300, Manes.12G072300, Manes.04G013600, Manes.01G111800, Manes.01G046200, Manes.10G119400, Manes.01G103200, Manes.01G109500, Manes.09G165500, Manes.09G054300, Manes.01G254500, Manes.03G051800,
Manes.13G133700, Manes.09G081300, Manes.05G038500, Manes.12G114300, Manes.04G157600, Manes.04G072600, Manes.03G134300, Manes.11G048100, Manes.01G075700, Manes.02G121100, Manes.07G043400, Manes.06G155500, Manes.13G141200, Manes.06G137700, Manes.05G181000, Manes.09G054700, Manes.02G091000, Manes.18G021600, Manes.17G053900, Manes.08G033600, Manes.16G107300, Manes.03G162000, Manes.02G120400, Manes.15G144500, Manes.13G027600,
Manes.06G060400, Manes.05G118200, Manes.01G205200, Manes.04G126200, Manes.11G145300, Manes.18G111800, Manes.15G135200, Manes.18G056300, Manes.05G152300, Manes.06G054100, Manes.08G150500, Manes.15G163600, Manes.02G036100, Manes.16G097400, Manes.07G024300, Manes.03G036500, Manes.01G197100, Manes.11G109500, Manes.03G202700, Manes.15G128800, Manes.05G091700, Manes.02G214000, Manes.10G026600, Manes.17G016200, Manes.03G159600,
Manes.11G119200, Manes.02G031700, Manes.16G001800, Manes.01G012800, Manes.10G140100, Manes.02G199800, Manes.16G086300, Manes.14G139900, Manes.12G050800, Manes.15G060300, Manes.14G152300, Manes.03G143500, Manes.16G122100, Manes.05G130400, Manes.01G257300, Manes.11G102000, Manes.18G070300, Manes.15G174100, Manes.01G170800, Manes.06G091200, Manes.07G042000, Manes.02G056300, Manes.11G101200, Manes.S089100, Manes.08G145100,
Manes.03G111900, Manes.01G005000, Manes.03G097400, Manes.03G018400, Manes.03G055000, Manes.14G012000, Manes.02G116100, Manes.16G027100, Manes.02G004000, Manes.11G125700, Manes.01G217500, Manes.01G082800, Manes.14G026500, Manes.01G073400, Manes.11G040800, Manes.17G085800, Manes.04G007000, Manes.08G117700, Manes.08G166600, Manes.08G089500, Manes.15G144400, Manes.09G088600, Manes.15G175000, Manes.08G165600, Manes.17G113300,
Manes.15G193100, Manes.06G082900, Manes.10G061500, Manes.14G002800, Manes.15G191300, Manes.14G142900, Manes.01G099900, Manes.14G088900, Manes.16G103200, Manes.04G108000, Manes.07G094400, Manes.07G021400, Manes.03G040900, Manes.12G068900, Manes.13G019800, Manes.05G025100, Manes.06G141400, Manes.07G103100, Manes.04G027000, Manes.18G008400, Manes.09G076800, Manes.01G258400, Manes.11G015700, Manes.02G126000, Manes.08G032700,
Manes.15G150800, Manes.18G103700, Manes.08G120500, Manes.01G184500, Manes.05G184600, Manes.05G080400, Manes.02G070500, Manes.09G107100, Manes.18G026600, Manes.01G214500, Manes.11G119000, Manes.02G156200, Manes.07G084900, Manes.11G108400, Manes.01G151700, Manes.18G109500, Manes.14G130500, Manes.07G095100, Manes.09G085100, Manes.17G006400, Manes.15G065800, Manes.12G156200, Manes.03G127100, Manes.11G158900, Manes.08G000500,
Manes.10G093100, Manes.01G048600, Manes.10G132000, Manes.11G032300, Manes.09G046000, Manes.01G020800, Manes.05G000400, Manes.10G076000, Manes.11G080500, Manes.04G043600, Manes.17G035200, Manes.03G083900, Manes.07G093900, Manes.15G167000, Manes.06G162000, Manes.05G061300, Manes.13G100900, Manes.08G072300, Manes.08G089900, Manes.09G164200, Manes.13G000100, Manes.05G100100, Manes.11G142100, Manes.14G106000, Manes.04G105900,
Manes.09G068200, Manes.10G047600, Manes.14G054300, Manes.05G201800, Manes.01G231500, Manes.07G058300, Manes.06G025600, Manes.S016700, Manes.18G118900, Manes.18G026200, Manes.02G125700, Manes.12G026400, Manes.S111600, Manes.10G017100, Manes.07G057400, Manes.01G239500, Manes.01G184400, Manes.S078300, Manes.10G048600, Manes.16G051100, Manes.03G191700, Manes.06G013700, Manes.18G104800, Manes.03G172500, Manes.S086100,
Manes.02G165000, Manes.14G043700, Manes.11G160800, Manes.02G119800, Manes.14G157000, Manes.01G125000, Manes.02G169300, Manes.13G081600, Manes.03G040400, Manes.16G098600, Manes.02G149600, Manes.05G113100, Manes.06G165900, Manes.12G064800, Manes.01G056900, Manes.16G125800, Manes.02G144000, Manes.11G114600, Manes.01G079600, Manes.07G042300, Manes.S079000, Manes.05G177200, Manes.08G108800, Manes.10G008000, Manes.06G071700,
Manes.08G005800, Manes.09G090200, Manes.01G181300, Manes.12G098800, Manes.11G153300, Manes.13G133400, Manes.12G024000, Manes.18G051900, Manes.15G005000, Manes.16G062700, Manes.18G140900, Manes.04G157100, Manes.12G131100, Manes.S053200, Manes.16G032400, Manes.02G042000, Manes.08G134500, Manes.01G148900, Manes.03G085400, Manes.11G139900, Manes.06G125700, Manes.09G154700, Manes.10G142800, Manes.04G076900, Manes.02G077800,
Manes.08G126700, Manes.14G071200, Manes.01G080600, Manes.13G084900, Manes.03G005600, Manes.14G078100, Manes.02G204000, Manes.08G052600, Manes.10G015200, Manes.14G124300, Manes.14G114200, Manes.07G041300, Manes.12G047500, Manes.01G161500, Manes.12G073200, Manes.09G003700, Manes.02G156300, Manes.13G091500, Manes.S037900, Manes.01G124200, Manes.15G059200, Manes.18G024400, Manes.08G087900, Manes.18G146400, Manes.15G018800,
Manes.01G234200, Manes.06G090800, Manes.05G010400, Manes.S072000, Manes.01G272300, Manes.15G134700, Manes.08G168100, Manes.02G146200, Manes.03G120400, Manes.10G146100, Manes.01G153800, Manes.03G196200, Manes.01G150300, Manes.01G129000, Manes.03G139600, Manes.03G159300, Manes.15G159100, Manes.08G072700, Manes.15G045400, Manes.15G081200, Manes.10G039800, Manes.16G089100, Manes.02G211300, Manes.11G161000, Manes.03G026600,
Manes.11G031300, Manes.10G012000, Manes.15G164000, Manes.04G056600, Manes.08G109300, Manes.03G127200, Manes.10G042700, Manes.06G055300, Manes.01G037200, Manes.03G102600, Manes.02G120700, Manes.14G119300, Manes.03G013600, Manes.01G164200, Manes.16G092800, Manes.S066300, Manes.14G094500, Manes.01G124100, Manes.09G068600, Manes.12G006000, Manes.11G071000, Manes.03G152400, Manes.06G117600, Manes.03G197100, Manes.01G065100,
Manes.11G079100, Manes.01G004400, Manes.13G085700, Manes.03G157100, Manes.01G241400, Manes.03G175500, Manes.06G171200, Manes.13G047900, Manes.17G023800, Manes.01G219300, Manes.03G118900, Manes.01G093800, Manes.11G008100, Manes.11G053600, Manes.17G115900, Manes.14G147800, Manes.S072200, Manes.18G021700, Manes.16G012700, Manes.09G076600, Manes.15G087800, Manes.11G159500, Manes.18G077300, Manes.07G075300, Manes.12G092400,
Manes.08G093000, Manes.03G206200, Manes.11G000900, Manes.05G073000, Manes.03G167700, Manes.07G114900, Manes.07G034900, Manes.17G096100, Manes.16G098000, Manes.02G141700, Manes.02G045100, Manes.06G148700, Manes.10G110700, Manes.13G089300, Manes.08G092700, Manes.02G069200, Manes.03G012700, Manes.03G194900, Manes.06G075400, Manes.10G071700, Manes.11G123300, Manes.17G054000, Manes.14G133800, Manes.01G251600, Manes.12G126200,
Manes.17G034600, Manes.12G133500, Manes.12G033200, Manes.15G097900, Manes.14G063600, Manes.03G047900, Manes.13G102000, Manes.04G102100, Manes.15G111500, Manes.12G144500, Manes.16G109400, Manes.14G165000, Manes.10G007200, Manes.11G090000, Manes.10G117700, Manes.07G014100, Manes.13G100500, Manes.02G104500, Manes.17G001400, Manes.12G141900, Manes.15G021800, Manes.09G133400, Manes.17G077900, Manes.10G080500, Manes.01G004200,
Manes.09G105900, Manes.13G098300, Manes.09G090100, Manes.13G009900, Manes.18G027000, Manes.05G202300, Manes.11G050100, Manes.03G132800, Manes.04G047600, Manes.18G000300, Manes.16G072000, Manes.07G007100, Manes.10G080100, Manes.09G179200, Manes.10G010400, Manes.12G043300, Manes.18G108100, Manes.08G023900, Manes.09G029800, Manes.09G176400, Manes.04G068100, Manes.14G040600, Manes.08G149000, Manes.08G141800, Manes.12G034200,
Manes.10G143400, Manes.08G062200, Manes.14G026400, Manes.05G077300, Manes.18G015600, Manes.18G086000, Manes.16G014600, Manes.11G104400, Manes.17G092000, Manes.02G141000, Manes.13G045200, Manes.14G065600, Manes.05G130300, Manes.08G053600, Manes.08G024400, Manes.15G064800, Manes.07G113500, Manes.18G080200, Manes.07G055300, Manes.01G173400, Manes.01G253000, Manes.10G010000, Manes.12G136400, Manes.06G072300, Manes.15G175500,
Manes.02G053700, Manes.07G080900, Manes.02G067100, Manes.08G082000, Manes.06G080200, Manes.08G053700, Manes.10G025900, Manes.11G043100, Manes.03G085700, Manes.04G032300, Manes.07G084600, Manes.18G030500, Manes.02G226700, Manes.17G023100, Manes.04G025000, Manes.09G092400, Manes.01G246500, Manes.13G153500, Manes.14G023600, Manes.01G208600, Manes.10G063000, Manes.13G069600, Manes.08G151000, Manes.01G236200, Manes.06G175700,
Manes.08G098500, Manes.14G088200, Manes.07G005400, Manes.15G024500, Manes.06G172500, Manes.15G119800, Manes.S077400, Manes.17G007700, Manes.09G117300, Manes.01G105900, Manes.06G166100, Manes.13G123500, Manes.15G070500, Manes.09G097200, Manes.17G067400, Manes.08G044100, Manes.01G261900, Manes.08G147300, Manes.10G132600, Manes.08G146300, Manes.09G136500, Manes.14G093700, Manes.03G051600, Manes.18G066700, Manes.09G165300,
Manes.16G042700, Manes.14G141100, Manes.05G188700, Manes.12G059100, Manes.05G090300, Manes.13G078100, Manes.17G119500, Manes.01G048000, Manes.15G145000, Manes.15G105600, Manes.18G126800, Manes.02G013800, Manes.02G009600, Manes.10G030100, Manes.05G040400, Manes.06G073300, Manes.07G034000, Manes.05G065100, Manes.15G104900, Manes.07G131500, Manes.01G123000, Manes.13G013200, Manes.18G094200, Manes.02G132300, Manes.18G035300,
Manes.03G013100, Manes.02G064000, Manes.16G098100, Manes.02G203200, Manes.03G210300, Manes.08G058600, Manes.17G030600, Manes.09G161500, Manes.16G094500, Manes.13G095900, Manes.06G167800, Manes.18G001900, Manes.18G110800, Manes.10G147800, Manes.03G012200, Manes.11G127400, Manes.04G079000, Manes.10G046600, Manes.18G139200, Manes.10G099300, Manes.05G067900, Manes.08G099800, Manes.12G019700, Manes.06G124100, Manes.17G016000,
Manes.15G073300, Manes.04G157500, Manes.08G124300, Manes.18G002000, Manes.06G125800, Manes.17G104400, Manes.02G095200, Manes.16G124800, Manes.12G101800, Manes.12G139300, Manes.12G156100, Manes.03G187200, Manes.15G103000, Manes.12G054800, Manes.16G034400, Manes.15G189000, Manes.18G073800, Manes.01G019300, Manes.03G097900, Manes.03G210000, Manes.12G011400, Manes.11G078300, Manes.14G028100, Manes.03G001800, Manes.03G030400,
Manes.15G040400, Manes.12G070600, Manes.01G249200, Manes.11G043000, Manes.03G157200, Manes.11G057800, Manes.05G018100, Manes.01G173100, Manes.01G216900, Manes.05G116100, Manes.11G148300, Manes.08G109400, Manes.04G155100, Manes.09G176200, Manes.15G050500, Manes.12G014500, Manes.02G164800, Manes.04G036500, Manes.16G024000, Manes.09G008300, Manes.13G017300, Manes.16G035200, Manes.17G064000, Manes.07G014900, Manes.14G058200,
Manes.05G041700, Manes.12G142900, Manes.05G011200, Manes.07G134800, Manes.07G066300, Manes.09G020200, Manes.12G155300, Manes.01G089600, Manes.02G209900, Manes.14G039600, Manes.01G185900, Manes.03G071900, Manes.09G036100, Manes.11G008600, Manes.10G123300, Manes.01G219800, Manes.02G116200, Manes.11G022300, Manes.03G004000, Manes.06G003800, Manes.15G141000, Manes.01G065400, Manes.01G231800, Manes.03G018100, Manes.09G099400,
Manes.05G060400, Manes.15G095700, Manes.05G087700, Manes.10G072100, Manes.15G071000, Manes.01G017000, Manes.11G152600, Manes.11G140500, Manes.09G122900, Manes.01G127200, Manes.09G000700, Manes.09G030300, Manes.05G151500, Manes.04G126700, Manes.15G126500, Manes.06G095700, Manes.06G161300, Manes.01G189400, Manes.01G174600, Manes.02G216200, Manes.05G056800, Manes.12G018500, Manes.14G113200, Manes.13G133200, Manes.09G083800,
Manes.16G039400, Manes.01G192600, Manes.08G104700, Manes.05G023800, Manes.07G099600, Manes.10G114500, Manes.08G143900, Manes.02G084300, Manes.02G141500, Manes.05G186300, Manes.10G107200, Manes.01G227300, Manes.07G138700, Manes.01G028900, Manes.09G030500, Manes.18G003000, Manes.10G043700, Manes.18G043200, Manes.11G066300, Manes.13G043300, Manes.17G005100, Manes.05G007700, Manes.07G074600, Manes.01G013500, Manes.11G031700,
Manes.12G140800, Manes.08G001000, Manes.01G148000, Manes.15G098200, Manes.13G024900, Manes.11G134100, Manes.S015400, Manes.09G157800, Manes.17G013800, Manes.01G135300, Manes.12G124600, Manes.12G065100, Manes.06G071100, Manes.03G005400, Manes.04G087700, Manes.04G104800, Manes.07G140800, Manes.08G158000, Manes.02G173600, Manes.08G127400, Manes.14G166000, Manes.13G042500, Manes.16G064100, Manes.05G095300, Manes.06G048700,
Manes.12G144400, Manes.03G052300, Manes.08G113700, Manes.16G030100, Manes.02G098100, Manes.08G163900, Manes.01G095100, Manes.07G039000, Manes.13G094400, Manes.01G041300, Manes.02G192900, Manes.06G021300, Manes.01G013200, Manes.14G067400, Manes.08G001800, Manes.13G101700, Manes.06G073400, Manes.14G035100, Manes.03G037400, Manes.08G023100, Manes.12G029300, Manes.18G007200, Manes.12G007600, Manes.04G138500, Manes.04G162700,
Manes.04G078100, Manes.13G017200, Manes.14G028600, Manes.18G017300, Manes.S090200, Manes.15G047700, Manes.15G045900, Manes.16G069500, Manes.16G114400, Manes.14G155600, Manes.15G115400, Manes.05G076700, Manes.14G042100, Manes.04G113400, Manes.02G223200, Manes.09G084500, Manes.09G073500, Manes.03G016500, Manes.08G010000, Manes.08G102800, Manes.14G105900, Manes.04G074800, Manes.05G185600, Manes.11G030100, Manes.08G051400,
Manes.01G089800, Manes.04G024600, Manes.15G062200, Manes.02G113000, Manes.15G098400, Manes.05G062000, Manes.01G122300, Manes.16G076600, Manes.16G051700, Manes.14G096800, Manes.12G143200, Manes.08G047400, Manes.16G087300, Manes.02G010500, Manes.15G152500, Manes.16G123900, Manes.16G119100, Manes.11G088200, Manes.04G041800, Manes.12G050000, Manes.01G274100, Manes.13G032300, Manes.12G099700, Manes.08G080400, Manes.01G125100,
Manes.01G268400, Manes.05G063200, Manes.03G155300, Manes.16G101100, Manes.13G109800, Manes.15G100700, Manes.06G159400, Manes.16G093200, Manes.12G144100, Manes.03G053300, Manes.06G148400, Manes.15G079100, Manes.03G040200, Manes.14G037900, Manes.09G086200, Manes.07G047600, Manes.07G112200, Manes.16G110600, Manes.S107800, Manes.05G053700, Manes.11G127500, Manes.04G019000, Manes.02G092800, Manes.01G240700, Manes.16G137000,
Manes.02G025500, Manes.14G102700, Manes.12G133200, Manes.17G075700, Manes.13G083600, Manes.03G116000, Manes.15G152700, Manes.09G149000, Manes.02G157500, Manes.15G157900, Manes.07G102200, Manes.14G000800, Manes.01G250900, Manes.14G151600, Manes.09G161100, Manes.02G015400, Manes.02G011400, Manes.10G007500, Manes.10G011700, Manes.10G060900, Manes.08G049900, Manes.04G043800, Manes.05G088700, Manes.15G008700, Manes.15G008900,
Manes.11G142000, Manes.11G068800, Manes.18G002900, Manes.16G093500, Manes.14G000600, Manes.02G166400, Manes.09G091000, Manes.01G160500, Manes.01G075800, Manes.02G147700, Manes.14G046700, Manes.03G019600, Manes.13G021100, Manes.01G189000, Manes.07G011800, Manes.10G111300, Manes.16G039800, Manes.15G109300, Manes.06G021100, Manes.17G100500, Manes.06G064600, Manes.01G247800, Manes.18G003200, Manes.16G134500, Manes.16G092400,
Manes.18G027500, Manes.17G077100, Manes.06G020200, Manes.06G059200, Manes.01G162100, Manes.01G099500, Manes.02G189100, Manes.13G132000, Manes.08G105000, Manes.12G117900, Manes.05G182400, Manes.09G103600, Manes.06G071800, Manes.14G114800, Manes.14G025000, Manes.14G101600, Manes.07G012400, Manes.11G067500, Manes.15G124600, Manes.09G120200, Manes.02G116000, Manes.14G034200, Manes.18G013400, Manes.09G126400, Manes.04G023400,
Manes.05G197400, Manes.06G058000, Manes.14G017100, Manes.15G033800, Manes.13G009100, Manes.04G071000, Manes.08G073800, Manes.07G040800, Manes.03G172700, Manes.12G108500, Manes.07G039100, Manes.01G015200, Manes.06G115500, Manes.17G006900, Manes.07G047200, Manes.09G070900, Manes.01G266100, Manes.18G120700, Manes.09G113500, Manes.01G224200, Manes.03G145600, Manes.01G020000, Manes.01G093100, Manes.09G040400, Manes.06G074000,
Manes.01G034600, Manes.01G210100, Manes.03G135500, Manes.S069700, Manes.08G108600, Manes.02G222900, Manes.04G126600, Manes.18G113800, Manes.13G099900, Manes.06G035100, Manes.06G057300, Manes.04G074400, Manes.15G102200, Manes.09G157900, Manes.04G144200, Manes.12G041500, Manes.14G058000, Manes.18G026800, Manes.06G033200, Manes.16G103800, Manes.08G036300, Manes.04G109800, Manes.08G065800, Manes.03G164500, Manes.06G108600,
Manes.02G171500, Manes.04G148100, Manes.15G171600, Manes.14G127700, Manes.04G108800, Manes.12G158300, Manes.13G019700, Manes.04G087900, Manes.14G031900, Manes.05G141100, Manes.05G050300, Manes.05G117000, Manes.08G004300, Manes.06G062100, Manes.07G130500, Manes.01G196900, Manes.15G162700, Manes.15G141400, Manes.05G104200, Manes.03G051700, Manes.03G103500, Manes.07G122900, Manes.S043600, Manes.14G040300, Manes.13G098000,
Manes.09G095700, Manes.08G030000, Manes.01G015400, Manes.12G156500, Manes.15G115900, Manes.07G135700, Manes.04G097200, Manes.01G264800, Manes.01G061800, Manes.01G002300, Manes.14G008300, Manes.01G037600, Manes.03G059100, Manes.14G173000, Manes.09G165900, Manes.09G113300, Manes.01G037300, Manes.17G094600, Manes.07G055200, Manes.01G009100, Manes.14G065900
